A KEGG organism pathway
Organism: Acidianus ambivalens (Prokaryotes > Archaea > Thermoproteota > Acidianus)
Derived from the reference map by orthology, which does not show that the pathway is active here.

Reaction sequence 1 (genes listed for only part of it)
(1) Uroporphyrinogen III => Precorrin 2. 2 S-Adenosyl-L-methionine + Uroporphyrinogen III <=> 2 S-Adenosyl-L-homocysteine + Precorrin 2 (R03194, EC 2.1.1.107). Catalysed by uroporphyrin-III C-methyltransferase: cobA (D1866_06115).
(2) Precorrin 2 => Sirohydrochlorin. Precorrin 2 + NAD+ <=> Sirohydrochlorin + NADH + H+ (R03947, EC 1.3.1.76). Catalysed by precorrin-2 dehydrogenase: D1866_10860.
(3) Sirohydrochlorin => Cobalt-sirohydrochlorin. Sirohydrochlorin + Cobalt ion <=> Cobalt-sirohydrochlorin + 2 H+ (R05807, EC 4.99.1.3). Catalysed by sirohydrochlorin cobaltochelatase: D1866_11365.
(4) Cobalt-sirohydrochlorin => Cobalt-factor III. Cobalt-sirohydrochlorin + S-Adenosyl-L-methionine <=> Cobalt-factor III + S-Adenosyl-L-homocysteine (R05808, EC 2.1.1.151). Catalysed by precorrin-2/cobalt-factor-2 C20-methyltransferase: D1866_05040.
(5) Cobalt-factor III => Cobalt-precorrin 4. S-Adenosyl-L-methionine + Cobalt-factor III + Reduced acceptor <=> S-Adenosyl-L-homocysteine + Cobalt-precorrin 4 + Acceptor (R11580, EC 2.1.1.272). Catalysed by precorrin-3B C17-methyltransferase / cobalt-factor III methyltransferase: D1866_05055.
(6) Cobalt-precorrin 4 => Cobalt-precorrin 5A. Cobalt-precorrin 4 + S-Adenosyl-L-methionine <=> Cobalt-precorrin 5A + S-Adenosyl-L-homocysteine (R05810, EC 2.1.1.271). Catalysed by precorrin-4/cobalt-precorrin-4 C11-methyltransferase: cobM (D1866_05035).
(7) Cobalt-precorrin 5A => Cobalt-precorrin 5B. Cobalt-precorrin 5A + H2O <=> Cobalt-precorrin 5B + Acetaldehyde (R07772, EC 3.7.1.12). Catalysed by cobalt-precorrin 5A hydrolase: cbiG (D1866_05075), D1866_10090.
(8) Cobalt-precorrin 5B => Cobalt-precorrin 6. Cobalt-precorrin 5B + S-Adenosyl-L-methionine <=> Cobalt-precorrin 6 + S-Adenosyl-L-homocysteine (R07773, EC 2.1.1.195). Catalysed by cobalt-precorrin-5B (C1)-methyltransferase: D1866_05050.
(9) Cobalt-precorrin 6 => Cobalt-dihydro-precorrin 6. Reaction R05812. No gene is listed for this step.
(10) Cobalt-dihydro-precorrin 6 => Cobalt-precorrin 7. Cobalt-dihydro-precorrin 6 + S-Adenosyl-L-methionine <=> Cobalt-precorrin 7 + S-Adenosyl-L-homocysteine + CO2 (R07774, EC 2.1.1.196). Catalysed by cobalt-precorrin-6B (C15)-methyltransferase: cbiT (D1866_05045).
(11) Cobalt-precorrin 7 => Cobalt-precorrin 8. Cobalt-precorrin 7 + S-Adenosyl-L-methionine <=> Cobalt-precorrin 8 + S-Adenosyl-L-homocysteine (R07775, EC 2.1.1.289). Catalysed by cobalt-precorrin-7 (C5)-methyltransferase: D1866_05070.
(12) Cobalt-precorrin 8 <=> Cobyrinate (R05814, EC 5.4.99.60). Catalysed by precorrin-8X/cobalt-precorrin-8 methylmutase: D1866_05060.
(13) Cobyrinate => Cob(II)yrinate a,c diamide. Cobyrinate + 2 L-Glutamine + 2 ATP + 2 H2O <=> Cob(II)yrinate a,c diamide + 2 L-Glutamate + 2 ADP + 2 Orthophosphate (R05815, EC 6.3.5.11). Catalysed by cobyrinic acid a,c-diamide synthase: cobB (D1866_11395).

Reaction sequence 2 (genes listed for only part of it)
(1) L-Glutamyl-tRNA(Glu) => (S)-4-Amino-5-oxopentanoate. L-Glutamyl-tRNA(Glu) + NADPH + H+ <=> (S)-4-Amino-5-oxopentanoate + tRNA(Glu) + NADP+ (R04109, EC 1.2.1.70). Catalysed by glutamyl-tRNA reductase: D1866_10855.
(2) (S)-4-Amino-5-oxopentanoate => 5-Aminolevulinate. 5-Aminolevulinate <=> (S)-4-Amino-5-oxopentanoate (R02272, EC 5.4.3.8). Catalysed by glutamate-1-semialdehyde 2,1-aminomutase: D1866_08355, D1866_09700, hemL (D1866_10845).
(3) 5-Aminolevulinate => Porphobilinogen. 2 5-Aminolevulinate <=> Porphobilinogen + 2 H2O (R00036, EC 4.2.1.24). Catalysed by porphobilinogen synthase: hemB (D1866_10850).
(4) Porphobilinogen => Hydroxymethylbilane. 4 Porphobilinogen + H2O <=> Hydroxymethylbilane + 4 Ammonia (R00084, EC 2.5.1.61). Catalysed by hydroxymethylbilane synthase: hemC (D1866_10840).
(5) Hydroxymethylbilane => Uroporphyrinogen III. Hydroxymethylbilane <=> Uroporphyrinogen III + H2O (R03165, EC 4.2.1.75). Catalysed by uroporphyrinogen-III synthase: D1866_10835.
(6) Uroporphyrinogen III => Precorrin 2. Reaction R03194 (cobA), as in step 1 of reaction sequence 1.
(7) Precorrin 2 => Sirohydrochlorin. Reaction R03947 (D1866_10860), as in step 2 of reaction sequence 1.
(8) Sirohydrochlorin => Siroheme. Reaction R02864. No gene is listed for this step.

Reaction sequence 3 (genes listed for only part of it)
(1) Cob(II)yrinate a,c diamide => Adenosyl cobyrinate a,c diamide. 2 ATP + 2 Cob(II)yrinate a,c diamide + [Reduced NADPH---hemoprotein reductase] <=> 2 Triphosphate + 2 Adenosyl cobyrinate a,c diamide + [Oxidized NADPH---hemoprotein reductase] (R12184, EC 2.5.1.17). Catalysed by cob(I)alamin adenosyltransferase: D1866_00650, D1866_01210.
(2) Adenosyl cobyrinate a,c diamide => Adenosyl cobyrinate hexaamide. Adenosyl cobyrinate a,c diamide + 4 L-Glutamine + 4 ATP + 4 H2O <=> Adenosyl cobyrinate hexaamide + 4 L-Glutamate + 4 Orthophosphate + 4 ADP (R05225, EC 6.3.5.10). Catalysed by adenosylcobyric acid synthase: D1866_00220.
(3) Adenosyl cobyrinate hexaamide => Adenosyl cobinamide. ATP + Adenosyl cobyrinate hexaamide + (R)-1-Aminopropan-2-ol <=> ADP + Orthophosphate + Adenosyl cobinamide (R07302, EC 6.3.1.10). Catalysed by adenosylcobinamide-phosphate synthase: D1866_00210.
(4) Adenosyl cobinamide => Adenosyl cobinamide phosphate. Reaction R05221 or R06558. No gene is listed for this step.
Alternative to steps 3-4: Adenosyl cobyrinate hexaamide => Adenosyl cobinamide phosphate. Adenosyl cobyrinate hexaamide + D-1-Aminopropan-2-ol O-phosphate + ATP <=> Adenosyl cobinamide phosphate + ADP + Orthophosphate (R06529, EC 6.3.1.10). Catalysed by adenosylcobinamide-phosphate synthase: D1866_00210.
(5) Adenosyl cobinamide phosphate => Adenosine-GDP-cobinamide. Adenosyl cobinamide phosphate + GTP <=> Adenosine-GDP-cobinamide + Diphosphate (R05222, EC 2.7.7.62). Catalysed by adenosylcobinamide-phosphate guanylyltransferase: D1866_07060.
(6) New starting compound: Dimethylbenzimidazole => N1-(5-Phospho-alpha-D-ribosyl)-5,6-dimethylbenzimidazole. Reaction R04148. No gene is listed for this step.
(7) N1-(5-Phospho-alpha-D-ribosyl)-5,6-dimethylbenzimidazole => alpha-Ribazole. Reaction R04594. No gene is listed for this step.
(8) Adenosine-GDP-cobinamide + alpha-Ribazole => Cobamide coenzyme. Cobamide coenzyme + GMP <=> Adenosine-GDP-cobinamide + alpha-Ribazole (R05223, EC 2.7.8.26). Catalysed by adenosylcobinamide-GDP ribazoletransferase: D1866_00215.

Reaction sequence 4 (genes listed for only part of it)
(1) Uroporphyrinogen III => Precorrin 2. Reaction R03194 (cobA), as in step 1 of reaction sequence 1.
(2) Precorrin 2 => Precorrin 3A. S-Adenosyl-L-methionine + Precorrin 2 <=> S-Adenosyl-L-homocysteine + Precorrin 3A + H+ (R03948, EC 2.1.1.130). Catalysed by precorrin-2/cobalt-factor-2 C20-methyltransferase: D1866_05040.
(3) Precorrin 3A => Precorrin 3B. Reaction R05217. No gene is listed for this step.
(4) Precorrin 3B => Precorrin 4. S-Adenosyl-L-methionine + Precorrin 3B <=> S-Adenosyl-L-homocysteine + Precorrin 4 (R05180, EC 2.1.1.131). Catalysed by precorrin-3B C17-methyltransferase / cobalt-factor III methyltransferase: D1866_05055.
(5) Precorrin 4 => Precorrin 5. S-Adenosyl-L-methionine + Precorrin 4 <=> S-Adenosyl-L-homocysteine + Precorrin 5 (R05181, EC 2.1.1.133). Catalysed by precorrin-4/cobalt-precorrin-4 C11-methyltransferase: cobM.
(6) Precorrin 5 => Precorrin 6X. Reaction R05219. No gene is listed for this step.
(7) Precorrin 6X => Precorrin 6Y. Reaction R05150. No gene is listed for this step.
(8) Precorrin 6Y => Precorrin 8X. Reaction R05149. No gene is listed for this step.
(9) Precorrin 8X <=> Hydrogenobyrinate (R05177, EC 5.4.99.61). Catalysed by precorrin-8X/cobalt-precorrin-8 methylmutase: D1866_05060.
(10) Hydrogenobyrinate => Hydrogenobyrinate a,c diamide. Hydrogenobyrinate + 2 L-Glutamine + 2 ATP + 2 H2O <=> Hydrogenobyrinate a,c diamide + 2 Orthophosphate + 2 L-Glutamate + 2 ADP (R05224, EC 6.3.5.9). Catalysed by cobyrinic acid a,c-diamide synthase: cobB.
(11) Hydrogenobyrinate a,c diamide => Cob(II)yrinate a,c diamide. Reaction R05227. No gene is listed for this step.

Reaction sequence 5 (genes listed for only part of it)
(1) Siroheme => 12,18-Didecarboxysiroheme. Reaction R12000. No gene is listed for this step.
(2) 12,18-Didecarboxysiroheme <=> Fe-coproporphyrin III (R12001). Catalysed by Fe-coproporphyrin III synthase: D1866_02950.
(3) Fe-coproporphyrin III => Heme. Fe-coproporphyrin III + 2 S-Adenosyl-L-methionine <=> Heme + 2 CO2 + 2 5'-Deoxyadenosine + 2 L-Methionine (R12002, EC 1.3.98.6). Catalysed by AdoMet-dependent heme synthase: D1866_02945.

Further reactions
L-Glutamate => L-Glutamyl-tRNA(Glu). tRNA(Glu) + L-Glutamate + ATP <=> L-Glutamyl-tRNA(Glu) + Diphosphate + AMP (R05578, EC 6.1.1.17). Catalysed by glutamyl-tRNA synthetase: D1866_10675.
Cob(I)yrinate a,c diamide => Adenosyl cobyrinate a,c diamide. Cob(I)yrinate a,c diamide + ATP <=> Adenosyl cobyrinate a,c diamide + Triphosphate (R05220, EC 2.5.1.17). Catalysed by cob(I)alamin adenosyltransferase: D1866_00650, D1866_01210.
Heme => Heme O. Heme + H2O + trans,trans-Farnesyl diphosphate <=> Heme O + Diphosphate (R07411, EC 2.5.1.141). Catalysed by heme o synthase: D1866_00335.
Adenosyl cobinamide => Adenosyl cobyrinate hexaamide. Adenosyl cobyrinate hexaamide + (R)-1-Aminopropan-2-ol <=> Adenosyl cobinamide + H2O (R05226, EC 3.5.1.90). Catalysed by adenosylcobinamide hydrolase: D1866_04820.
Cob(I)alamin => Cobamide coenzyme. ATP + Cob(I)alamin <=> Triphosphate + Cobamide coenzyme (R01492, EC 2.5.1.17). Catalysed by cob(I)alamin adenosyltransferase: D1866_00650, D1866_01210.
Cobinamide => Adenosyl cobinamide. ATP + Cobinamide <=> Triphosphate + Adenosyl cobinamide (R07268, EC 2.5.1.17). Catalysed by cob(I)alamin adenosyltransferase: D1866_00650, D1866_01210.

Name of this pathway: Porphyrin metabolism - Acidianus ambivalens
KEGG pathway aamb00860
Class: Metabolism > Metabolism of cofactors and vitamins

Porphyrins are a group of chemical compounds with the backbone ring structure consisting of four linked pyrrole units. Metal complexes of porphyrins, as well as those of corrinoids with the one-carbon shorter ring structure, play important biological roles. They include iron-containing heme, magnesium-containing chlorophyll, nickel-containing coenzyme F430 and cobalt-containing cobamide (such as vitamin B12 coenzyme) as shown in this map.
